Lyrm9
Organism: Rattus norvegicus (translated from human by orthology)
Evidence: text mining, prediction, high-throughput screens or automatic expansion of pathway diagrams; not curated as such by hand
Identifier: B2RZD7
Protein name: LYR motif-containing protein 9

Text-mined or predicted regulation:
1. Transcription factors without a cited paper, each regulates transcription of Lyrm9: A0A8I5ZMQ8 [ENCODE-proximal, HOCOMOCO, JASPAR, PAZAR, DoRothEA confidence C]; A6IHU9, Egr1, Esr1, Ets1, Fos, Foxa1, Gata3, Hnf4a, Mitf, Runx1, Tfap2c [PAZAR, DoRothEA confidence D]; Pknox1 [JASPAR, ReMap, DoRothEA confidence C]